Nitrogen metabolism in Ascaris suum

Class: Energy metabolism. Proteins placed by automatic annotation (unreviewed entries).

Member: glutamate synthase (NADH) (EC 1.4.1.14). Genes: F1KQ36, F1KQE0
  2 L-glutamate + NAD(+) = L-glutamine + 2-oxoglutarate + NADH + H(+) [RHEA:13753]
